Exchange/demand reaction in Streptococcus mutans ERR2221288
Subsystem of AGORA2 Streptococcus mutans ERR2221288, a genome-scale metabolic model of Streptococcus mutans ERR2221288, version 2.01. It holds 155 reactions and 111 genes.

reaction | equation | compartment | EC | gene rule | PMID
Demand for ATP, Cytosolic | ATP + H2O -> ADP + H+ + phosphate | cytosol | - | - | -
DNA replication | -> DNA replication | cytosol | - | ERR2221288.contigs.RAST.CDS.1186 and ERR2221288.contigs.RAST.CDS.193 and ERR2221288.contigs.RAST.CDS.1258 and ERR2221288.contigs.RAST.CDS.1370 and ERR2221288.contigs.RAST.CDS.1511 and ERR2221288.contigs.RAST.CDS.937 and unknown gene and ERR2221288.contigs.RAST.CDS.1667 and ERR2221288.contigs.RAST.CDS.383 and unknown gene and ERR2221288.contigs.RAST.CDS.1171 and ERR2221288.contigs.RAST.CDS.1482 and ERR2221288.contigs.RAST.CDS.1803 and ERR2221288.contigs.RAST.CDS.936 and ERR2221288.contigs.RAST.CDS.1449 and ERR2221288.contigs.RAST.CDS.1177 and ERR2221288.contigs.RAST.CDS.1769 and ERR2221288.contigs.RAST.CDS.1202 and ERR2221288.contigs.RAST.CDS.465 and ERR2221288.contigs.RAST.CDS.158 and ERR2221288.contigs.RAST.CDS.670 and ERR2221288.contigs.RAST.CDS.382 and ERR2221288.contigs.RAST.CDS.1979 | -
Protein biosynthesis | -> Protein biosynthesis | cytosol | - | ERR2221288.contigs.RAST.CDS.304 and ERR2221288.contigs.RAST.CDS.1742 and ERR2221288.contigs.RAST.CDS.816 and ERR2221288.contigs.RAST.CDS.1638 and ERR2221288.contigs.RAST.CDS.104 and ERR2221288.contigs.RAST.CDS.795 and ERR2221288.contigs.RAST.CDS.194 and ERR2221288.contigs.RAST.CDS.486 and ERR2221288.contigs.RAST.CDS.793 and ERR2221288.contigs.RAST.CDS.2006 and unknown gene and ERR2221288.contigs.RAST.CDS.799 and ERR2221288.contigs.RAST.CDS.1394 and ERR2221288.contigs.RAST.CDS.1826 and ERR2221288.contigs.RAST.CDS.1512 and ERR2221288.contigs.RAST.CDS.800 and ERR2221288.contigs.RAST.CDS.1668 and ERR2221288.contigs.RAST.CDS.1071 and ERR2221288.contigs.RAST.CDS.785 and ERR2221288.contigs.RAST.CDS.238 and ERR2221288.contigs.RAST.CDS.1444 and ERR2221288.contigs.RAST.CDS.1072 and ERR2221288.contigs.RAST.CDS.285 and ERR2221288.contigs.RAST.CDS.709 and unknown gene and ERR2221288.contigs.RAST.CDS.59 and ERR2221288.contigs.RAST.CDS.787 and ERR2221288.contigs.RAST.CDS.216 and ERR2221288.contigs.RAST.CDS.1055 and ERR2221288.contigs.RAST.CDS.880 and (ERR2221288.contigs.RAST.CDS.491 or ERR2221288.contigs.RAST.CDS.1421 or ERR2221288.contigs.RAST.CDS.881) and ERR2221288.contigs.RAST.CDS.786 and ERR2221288.contigs.RAST.CDS.805 and ERR2221288.contigs.RAST.CDS.792 and (ERR2221288.contigs.RAST.CDS.877 or ERR2221288.contigs.RAST.CDS.106) and ERR2221288.contigs.RAST.CDS.912 and ERR2221288.contigs.RAST.CDS.804 and ERR2221288.contigs.RAST.CDS.929 and ERR2221288.contigs.RAST.CDS.166 and (ERR2221288.contigs.RAST.CDS.1519 or ERR2221288.contigs.RAST.CDS.1514) and ERR2221288.contigs.RAST.CDS.237 and ERR2221288.contigs.RAST.CDS.1045 and ERR2221288.contigs.RAST.CDS.806 and ERR2221288.contigs.RAST.CDS.783 and ERR2221288.contigs.RAST.CDS.710 and ERR2221288.contigs.RAST.CDS.796 and ERR2221288.contigs.RAST.CDS.791 and ERR2221288.contigs.RAST.CDS.1872 and ERR2221288.contigs.RAST.CDS.253 and ERR2221288.contigs.RAST.CDS.1976 and ERR2221288.contigs.RAST.CDS.1934 and ERR2221288.contigs.RAST.CDS.802 and ERR2221288.contigs.RAST.CDS.1871 and ERR2221288.contigs.RAST.CDS.809 and ERR2221288.contigs.RAST.CDS.810 and ERR2221288.contigs.RAST.CDS.105 and ERR2221288.contigs.RAST.CDS.908 and ERR2221288.contigs.RAST.CDS.801 and ERR2221288.contigs.RAST.CDS.1405 and ERR2221288.contigs.RAST.CDS.249 and ERR2221288.contigs.RAST.CDS.317 and ERR2221288.contigs.RAST.CDS.2022 and ERR2221288.contigs.RAST.CDS.794 and ERR2221288.contigs.RAST.CDS.874 and ERR2221288.contigs.RAST.CDS.1639 and ERR2221288.contigs.RAST.CDS.798 and ERR2221288.contigs.RAST.CDS.808 and ERR2221288.contigs.RAST.CDS.803 and ERR2221288.contigs.RAST.CDS.946 and ERR2221288.contigs.RAST.CDS.1245 and ERR2221288.contigs.RAST.CDS.583 and ERR2221288.contigs.RAST.CDS.807 and ERR2221288.contigs.RAST.CDS.878 and ERR2221288.contigs.RAST.CDS.797 and ERR2221288.contigs.RAST.CDS.192 and ERR2221288.contigs.RAST.CDS.103 and ERR2221288.contigs.RAST.CDS.2004 | -
RNA transcription | -> RNA transcription | cytosol | - | ERR2221288.contigs.RAST.CDS.1507 and ERR2221288.contigs.RAST.CDS.1508 and ERR2221288.contigs.RAST.CDS.1128 and ERR2221288.contigs.RAST.CDS.581 and unknown gene and ERR2221288.contigs.RAST.CDS.784 and ERR2221288.contigs.RAST.CDS.1980 and unknown gene and ERR2221288.contigs.RAST.CDS.580 and ERR2221288.contigs.RAST.CDS.1051 and ERR2221288.contigs.RAST.CDS.1510 and ERR2221288.contigs.RAST.CDS.2025 and ERR2221288.contigs.RAST.CDS.758 | -
Boundary reactions, cytosol, leaves the system: 2-(Hydroxymethyl)phenol; 4-Hydroxy-benzyl alcohol; 5-deoxyribose; 5-Methylthio-D-ribose; Hydroquinone; KDO(2)-lipid IV(A) with laurate; teichuronic acid (GlcA + GalNac, 45 repeating unit).
Boundary reactions, cytosol, both ways: 4,5-dihydroxy-2,3-pentanedione; Produced biomass; Peptidoglycan polymer (n-1 subunits).
Boundary reactions, extracellular space, both ways: meso-2,6-Diaminoheptanedioate; 4-Aminobenzoate; L-cysteate(1-); Acetate; Acetaldehyde; N-acetyl-D-glucosamine; (R)-Acetoin; Adenine; L-alanine; L-alanyl-L-aspartate; L-alanyl-L-glutamine; L-alanyl-L-glutamate; L-alanylglycine; L-alanyl-L-histidine; L-alanyl-L-leucine; L-alanyl-L-threonine; L-arabinose; Arbutin; L-arginine; Arsenobetaine; L-aspartate; Biotin; butanesulfonate; benzoate; Benzamide; calcium(2+); Cadmium; cellobiose; L-cysteinylglycine; Choline; Choline sulfate; Citrate; Chloride; Carbon dioxide; Co2+; L-Carnitine; crotonobetaine; Cu2+; L-cysteine; Diacetyl; ethanesulfonate; Ethanol; Fe2+; Fe3+; Ferrichrome; Folate; Formate; D-Fructose; Fumarate; D-Galactose; galactitol; D-Glucosamine; gamma-butyrobetaine; D-glucose; L-glutamine; L-glutamate; Glycine; Glycyl-L-asparagine; Glycyl-L-aspartate; glycine betaine; Gly-Cys; Glycyl-L-glutamine; Glycyl-L-glutamate; Glycylleucine; Glycyl-L-methionine; Glycylphenylalanine; Glycylproline; Glycyl-L-tyrosine; Guanosine; Guanine; proton; Water; Hydrogen sulfide; hexanesulfonate; Hg2+; Hypoxanthine; L-isoleucine; Chicory inulin; Isethionic acid; potassium; Kestose (2 fru, 1 glc inulin-type fructo-oligosaccharide); Kestopentaose (4 fru, 1 glc inulin-type fructo-oligosaccharide); Kestotetraose (3 fru, 1 glc inulin-type fructo-oligosaccharide); L-lactate; Lactose; L-leucine; L-lysine; Maltose; Maltohexaose; maltotriose; D-Mannose; mannotriose (beta-1,4); Melibiose; D-Methionine; L-methionine; L-methionyl-L-alanine; L-methionine-R-sulfoxide; L-Methionine Sulfoxide; magnesium; Mn2+; D-Mannitol; 3-(n-Morpholino)Propanesulfonic Acid; Menaquinone 7; methanesulfonate; Nicotinate; Nicotinamide; Ammonium; NMN; O2; octadecanoate (n-C18:0); Lead; L-phenylalanine; Protoheme; hydrogenphosphate; (R)-Pantothenate; L-proline; Putrescine; Pyridoxamine; Raffinose; Riboflavin; Salicin; D-glucitol; L-serine; sulfate; Spermidine; starch, structure 1 (1,6-{7[1,4-Glc], 4[1,4-Glc]}); starch, structure 2 (1,6-{2[1,4-Glc], [1,4-Glc]}); Succinate; Sucrose; sulfoacetate; Taurine; Thiamin; L-threonine; Trehalose; L-tryptophan; L-tyrosine; uracil; Urea; L-valine; xylitol; Zinc.

Genes: ERR2221288.contigs.RAST.CDS.1186, ERR2221288.contigs.RAST.CDS.193, ERR2221288.contigs.RAST.CDS.1258, ERR2221288.contigs.RAST.CDS.1370, ERR2221288.contigs.RAST.CDS.1511, ERR2221288.contigs.RAST.CDS.937, ERR2221288.contigs.RAST.CDS.1667, ERR2221288.contigs.RAST.CDS.383, ERR2221288.contigs.RAST.CDS.1171, ERR2221288.contigs.RAST.CDS.1482, ERR2221288.contigs.RAST.CDS.1803, ERR2221288.contigs.RAST.CDS.936, ERR2221288.contigs.RAST.CDS.1449, ERR2221288.contigs.RAST.CDS.1177, ERR2221288.contigs.RAST.CDS.1769, ERR2221288.contigs.RAST.CDS.1202, ERR2221288.contigs.RAST.CDS.465, ERR2221288.contigs.RAST.CDS.158, ERR2221288.contigs.RAST.CDS.670, ERR2221288.contigs.RAST.CDS.382, ERR2221288.contigs.RAST.CDS.1979, ERR2221288.contigs.RAST.CDS.304, ERR2221288.contigs.RAST.CDS.1742, ERR2221288.contigs.RAST.CDS.816, ERR2221288.contigs.RAST.CDS.1638, ERR2221288.contigs.RAST.CDS.104, ERR2221288.contigs.RAST.CDS.795, ERR2221288.contigs.RAST.CDS.194, ERR2221288.contigs.RAST.CDS.486, ERR2221288.contigs.RAST.CDS.793, ERR2221288.contigs.RAST.CDS.2006, ERR2221288.contigs.RAST.CDS.799, ERR2221288.contigs.RAST.CDS.1394, ERR2221288.contigs.RAST.CDS.1826, ERR2221288.contigs.RAST.CDS.1512, ERR2221288.contigs.RAST.CDS.800, ERR2221288.contigs.RAST.CDS.1668, ERR2221288.contigs.RAST.CDS.1071, ERR2221288.contigs.RAST.CDS.785, ERR2221288.contigs.RAST.CDS.238, ERR2221288.contigs.RAST.CDS.1444, ERR2221288.contigs.RAST.CDS.1072, ERR2221288.contigs.RAST.CDS.285, ERR2221288.contigs.RAST.CDS.709, ERR2221288.contigs.RAST.CDS.59, ERR2221288.contigs.RAST.CDS.787, ERR2221288.contigs.RAST.CDS.216, ERR2221288.contigs.RAST.CDS.1055, ERR2221288.contigs.RAST.CDS.880, ERR2221288.contigs.RAST.CDS.491, ERR2221288.contigs.RAST.CDS.1421, ERR2221288.contigs.RAST.CDS.881, ERR2221288.contigs.RAST.CDS.786, ERR2221288.contigs.RAST.CDS.805, ERR2221288.contigs.RAST.CDS.792, ERR2221288.contigs.RAST.CDS.877, ERR2221288.contigs.RAST.CDS.106, ERR2221288.contigs.RAST.CDS.912, ERR2221288.contigs.RAST.CDS.804, ERR2221288.contigs.RAST.CDS.929, ERR2221288.contigs.RAST.CDS.166, ERR2221288.contigs.RAST.CDS.1519, ERR2221288.contigs.RAST.CDS.1514, ERR2221288.contigs.RAST.CDS.237, ERR2221288.contigs.RAST.CDS.1045, ERR2221288.contigs.RAST.CDS.806, ERR2221288.contigs.RAST.CDS.783, ERR2221288.contigs.RAST.CDS.710, ERR2221288.contigs.RAST.CDS.796, ERR2221288.contigs.RAST.CDS.791, ERR2221288.contigs.RAST.CDS.1872, ERR2221288.contigs.RAST.CDS.253, ERR2221288.contigs.RAST.CDS.1976, ERR2221288.contigs.RAST.CDS.1934, ERR2221288.contigs.RAST.CDS.802, ERR2221288.contigs.RAST.CDS.1871, ERR2221288.contigs.RAST.CDS.809, ERR2221288.contigs.RAST.CDS.810, ERR2221288.contigs.RAST.CDS.105, ERR2221288.contigs.RAST.CDS.908, ERR2221288.contigs.RAST.CDS.801, ERR2221288.contigs.RAST.CDS.1405, ERR2221288.contigs.RAST.CDS.249, ERR2221288.contigs.RAST.CDS.317, ERR2221288.contigs.RAST.CDS.2022, ERR2221288.contigs.RAST.CDS.794, ERR2221288.contigs.RAST.CDS.874, ERR2221288.contigs.RAST.CDS.1639, ERR2221288.contigs.RAST.CDS.798, ERR2221288.contigs.RAST.CDS.808, ERR2221288.contigs.RAST.CDS.803, ERR2221288.contigs.RAST.CDS.946, ERR2221288.contigs.RAST.CDS.1245, ERR2221288.contigs.RAST.CDS.583, ERR2221288.contigs.RAST.CDS.807, ERR2221288.contigs.RAST.CDS.878, ERR2221288.contigs.RAST.CDS.797, ERR2221288.contigs.RAST.CDS.192, ERR2221288.contigs.RAST.CDS.103, ERR2221288.contigs.RAST.CDS.2004, ERR2221288.contigs.RAST.CDS.1507, ERR2221288.contigs.RAST.CDS.1508, ERR2221288.contigs.RAST.CDS.1128, ERR2221288.contigs.RAST.CDS.581, ERR2221288.contigs.RAST.CDS.784, ERR2221288.contigs.RAST.CDS.1980, ERR2221288.contigs.RAST.CDS.580, ERR2221288.contigs.RAST.CDS.1051, ERR2221288.contigs.RAST.CDS.1510, ERR2221288.contigs.RAST.CDS.2025, ERR2221288.contigs.RAST.CDS.758